Tetrahydrofolate biosynthesis in Paecilomyces variotii

Class: Cofactor biosynthesis. Proteins placed by automatic annotation (unreviewed entries).

Sub-pathway: 4-aminobenzoate from chorismate
Step 1 of 2: aminodeoxychorismate synthase (EC 2.6.1.85). Genes: C8Q69DRAFT_75186 (A0A443HM70)
  chorismate + L-glutamine = 4-amino-4-deoxychorismate + L-glutamate [RHEA:11672]

Sub-pathway: 7,8-dihydrofolate from 2-amino-4-hydroxy-6-hydroxymethyl-7,8-dihydropteridine diphosphate and 4-aminobenzoate
Step 1 of 2: dihydropteroate synthase (EC 2.5.1.15); 2-amino-4-hydroxy-6-hydroxymethyldihydropteridine diphosphokinase (EC 2.7.6.3); dihydroneopterin aldolase (EC 4.1.2.25). Genes: C8Q69DRAFT_465680 (A0A443HU58)
  (7,8-dihydropterin-6-yl)methyl diphosphate + 4-aminobenzoate = 7,8-dihydropteroate + diphosphate [RHEA:19949]
  6-hydroxymethyl-7,8-dihydropterin + ATP = (7,8-dihydropterin-6-yl)methyl diphosphate + AMP + H(+) [RHEA:11412]
  7,8-dihydroneopterin = 6-hydroxymethyl-7,8-dihydropterin + glycolaldehyde [RHEA:10540]

Not placed at a step:
Other members. Genes: C8Q69DRAFT_199217 (A0A443HXP4)
